Pathway: Novobiocin biosynthesis - Moraxella canis
KEGG pathway mcah00401
Organism: Moraxella canis (Prokaryotes > Bacteria > other Gammaproteobacteria > Moraxella)
Genes are placed on KEGG's reference pathway by orthology. The organism may not use every step.
Only part of this genome's gene assignments is listed here.
Class: Metabolism > Biosynthesis of other secondary metabolites

## Reactions
- L-Tyrosine <=> 3-(4-Hydroxyphenyl)pyruvate. L-Tyrosine + 2-Oxoglutarate <=> 3-(4-Hydroxyphenyl)pyruvate + L-Glutamate (R00734, EC 2.6.1.57, 2.6.1.9). Catalysed by histidinol-phosphate aminotransferase: hisC (U0021_04110); aromatic-amino-acid transaminase: U0021_04435.
- Prephenate => 3-(4-Hydroxyphenyl)pyruvate. Prephenate + NAD+ <=> 3-(4-Hydroxyphenyl)pyruvate + CO2 + NADH + H+ (R01728, EC 1.3.1.12). Catalysed by cyclohexadieny/prephenate dehydrogenase / 3-phosphoshikimate 1-carboxyvinyltransferase: U0021_09865.
